Organism: Massilia oculi. Proteins placed by automatic annotation (unreviewed entries).

Sub-pathway: 7,8-dihydroneopterin triphosphate from GTP
Step 1 of 1: GTP cyclohydrolase I (EC 3.5.4.16). Genes: folE (DIR46_14815, A0A2S2DJM5)
  GTP + H2O = 7,8-dihydroneopterin 3'-triphosphate + formate + H(+) [RHEA:17473]

Pathway: 7,8-dihydroneopterin triphosphate biosynthesis (cofactor biosynthesis) in Massilia oculi.
